A KEGG organism pathway
Organism: Sphingobacterium daejeonense (Prokaryotes > Bacteria > Bacteroidota > Sphingobacterium)
Projected from a reference pathway through KEGG orthologs, so not all of it need apply to this organism.

Reactions:
- UDP-glucose => UDP-glucuronate. UDP-glucose + H2O + 2 NAD+ <=> UDP-glucuronate + 2 NADH + 2 H+ (R00286, EC 1.1.1.22). Catalysed by UDPglucose 6-dehydrogenase: tuaD_2 (NCTC13534_05293).
- L-Gulonate <=> L-Gulono-1,4-lactone. L-Gulono-1,4-lactone + H2O <=> L-Gulonate (R02933, EC 3.1.1.17). Catalysed by gluconolactonase: gnl (NCTC13534_03580).
- L-Xylulose 5-phosphate => L-Ribulose 5-phosphate. L-Ribulose 5-phosphate <=> L-Xylulose 5-phosphate (R03244, EC 5.1.3.22). Catalysed by L-ribulose-5-phosphate 3-epimerase: ulaE (NCTC13534_03085).
- L-Galactose => L-Galactono-1,4-lactone. L-Galactose + NAD+ <=> L-Galactono-1,4-lactone + NADH + H+ (R07675, EC 1.1.1.122). Catalysed by D-threo-aldose 1-dehydrogenase: fdh (NCTC13534_02670).
- D-Glucuronolactone <=> D-Glucarate. D-Glucuronolactone + NAD+ + 2 H2O <=> D-Glucarate + NADH + H+ (R02957, EC 1.2.1.3). Catalysed by aldehyde dehydrogenase (NAD+): calB (NCTC13534_00154), NCTC13534_01076.
- 2,5-Dioxopentanoate <=> 2-Oxoglutarate. 2,5-Dioxopentanoate + NADP+ + H2O <=> 2-Oxoglutarate + NADPH + H+ (R00264, EC 1.2.1.3). Catalysed by aldehyde dehydrogenase (NAD+): calB, NCTC13534_01076.
- L-Arabinonate <=> 2-Dehydro-3-deoxy-L-arabinonate. L-Arabinonate <=> 2-Dehydro-3-deoxy-L-arabinonate + H2O (R02522, EC 4.2.1.25). Catalysed by L-arabonate dehydrase: ilvD_1 (NCTC13534_02161).

This pathway is Ascorbate and aldarate metabolism - Sphingobacterium daejeonense.
KEGG pathway sdj00053
Class: Metabolism > Carbohydrate metabolism
